Oxidative phosphorylation in Tropheryma whipplei str. Twist

Class: Energy metabolism. Proteins placed by automatic annotation (unreviewed entries).

Member: cytochrome-c oxidase (EC 7.1.1.9). Genes: ctaD (TWT_244, Q83GL8)
  4 Fe(II)-[cytochrome c] + O2 + 8 H(+)(in) = 4 Fe(III)-[cytochrome c] + 2 H2O + 4 H(+)(out) [RHEA:11436]
